EMBL GEMs Acetobacter cibinongensis 4H 1, a genome-scale metabolic model of Acetobacter cibinongensis 4H 1: subsystems with one or two reactions
The model file names no subsystems; reactions are grouped by the subsystem or pathway that their identifiers have in BiGG, VMH, KEGG or MetaCyc, so a group may be only a fragment of its pathway.

PHAs Metabolism
- (R)-3-Hydroxyhexanoyl-[acyl-carrier protein] + Coenzyme A <=> Acyl carrier protein + (R)-Hydroxyhexanoyl-CoA in the cytosol. 3 Hydroxyacyl ACPCoA Transacylase, no gene assigned.
- 3-Oxohexanoyl-CoA + H+ + Nicotinamide adenine dinucleotide phosphate - reduced <=> Nicotinamide adenine dinucleotide phosphate + (R)-Hydroxyhexanoyl-CoA in the cytosol. 3R  3 Hydroxyacyl CoANADP oxidoreductase (EC 1.1.1.36), encoded by WP_048839272.1.

Urea cycle and metabolism of amino groups
- 4-Aminobutanal + H2O + Nicotinamide adenine dinucleotide phosphate => 4-Aminobutanoate + 2 H+ + Nicotinamide adenine dinucleotide phosphate - reduced in the cytosol. 4-Aminobutyraldehyde:NAD+ oxidoreductase (EC 1.2.1.3), encoded by WP_048837379.1.

Aromatic Compounds Degradation, B Ketoadipate pathway
- 4-Hydroxybenzoate + H+ + Nicotinamide adenine dinucleotide phosphate - reduced + O2 => H2O + Nicotinamide adenine dinucleotide phosphate + 3,4-Dihydroxybenzoate in the cytosol. 4 hydroxybenzoate NADPHoxygen oxidoreductase  3 hydroxylating (EC 1.14.13.33), encoded by WP_048839494.1.

Tyrosine metabolism
- H+ + 5-Carboxy-2-oxohept-3-enedioate => CO2 + 2-Hydroxyhepta-2-4-dienedioate in the cytosol. 5 carboxy 2 oxohept 3 enedioate decarboxylation, no gene assigned.

Lipids
- Acetyl-CoA + Decanoyl CoA <=> 3-Oxododecanoyl-CoA + Coenzyme A in the cytosol. Acetyl CoA C acyltransferase  decanoyl CoA (EC 2.3.1.16), no gene assigned.
- Nicotinamide adenine dinucleotide + Decanoyl CoA <=> Trans-Dec-2-enoyl-CoA + H+ + Nicotinamide adenine dinucleotide - reduced in the cytosol. Acyl CoA dehydrogenase  decanoyl CoA (EC 1.1.1, 1.3.99.3), encoded by WP_048839527.1.

Carbohydrate Metabolism
- (S)-2-Acetolactate + H+ => CO2 + R Acetoin in the cytosol. Acetolactate decarboxylase (EC 4.1.1.5), encoded by WP_048837329.1.

Propanoate metabolism
- ATP + Coenzyme A + Propionate (n-C3:0) => AMP + Propanoyl-CoA + Diphosphate in the cytosol. Acetyl-CoA synthase (propionate) (EC 6.2.1.17), encoded by WP_048839510.1 or WP_052944799.1.
- ATP + Bicarbonate + Propanoyl-CoA => ADP + H+ + (S)-Methylmalonyl-CoA + Phosphate in the cytosol. Propionyl-CoA carboxylase (EC 6.4.1.3), no gene assigned.

Nucleotide Metabolism
- AMP + Inorganic triphosphate <=> ADP + Diphosphate in the cytosol. Adenylate kinase (Inorganic triphosphate) (EC 2.7.4.3), encoded by WP_048838115.1.
- ATP + Ammonium + UTP => ADP + CTP + 2 H+ + Phosphate in the cytosol. CTP synthase  NH3 (EC 6.3.4.2), encoded by WP_048839226.1.

Nucleotides
- DAMP + DATP <=> 2 DADP in the cytosol. Adenylate kinase (d form), encoded by WP_048838115.1.
- ATP + H+ + Sulfate => Adenosine 5'-phosphosulfate + Diphosphate in the cytosol. Sulfate adenylyltransferase (EC 2.7.7.4), encoded by WP_048839284.1 and WP_048839285.1.

Coenzymes and prosthetic groups
- 5-amino-1-(5-phospho-D-ribosyl)imidazole + H2O => 4-Amino-5-hydroxymethyl-2-methylpyrimidine + Glycolaldehyde + 0.5 O2 + Phosphate in the cytosol. 4 amino 5 hydroxymethyl 2 methylpyrimidine synthetase, encoded by WP_048837889.1.

Purine metabolism (De novo)
- 5-amino-1-(5-phospho-D-ribosyl)imidazole + ATP + CO2 + H2O => 5-amino-1-(5-phospho-D-ribosyl)imidazole-4-carboxylate + ADP + 2 H+ + Phosphate in the cytosol. Phosphoribosylaminoimidazole carboxylase  ATP dependent, encoded by WP_048839375.1 and WP_084597651.1.

TCA cycle
- Nicotinamide adenine dinucleotide + Dihydrolipoamide => H+ + Nicotinamide adenine dinucleotide - reduced + Lipoamide in the cytosol. Pyruvate dehydrogenase (dihydrolipoamide dehydrogenase) reversible (EC 1.8.1.4), encoded by WP_048838343.1.
- 2-Oxoglutarate + H+ + Lipoamide <=> CO2 + S Succinyldihydrolipoamide in the cytosol. Oxoglutarate dehydrogenase (lipoamide) (EC 1.2.4.2), encoded by WP_048838298.1.

Redox Metabolism
- Formaldehyde + H2O + Nicotinamide adenine dinucleotide => Formate + 2 H+ + Nicotinamide adenine dinucleotide - reduced in the cytosol. Aldehyde dehydrogenase  formaldehyde  NAD (EC 1.2.1.46), encoded by WP_048838603.1.

Urea cycle/amino group metabolism
- L-Arginine + H2O => Ornithine + Urea in the cytosol. Arginase (EC 3.5.3.1), encoded by WP_048837943.1.

Alanine, aspartate and glutamate metabolism
- L-Aspartate + H+ => L-Alanine + CO2 in the cytosol. Aspartate 4-decarboxylase (EC 4.1.1.12), encoded by WP_048837413.1.
- Pyruvate + L-Serine <=> L-Alanine + Hydroxypyruvate in the cytosol. Serine-pyruvate aminotransferase (EC 2.6.1.51), no gene assigned.

Alternate Carbon and Nitrogen source, Amines and Polyamines Metabolism
- Betaine aldehyde + H2O + Nicotinamide adenine dinucleotide phosphate => Glycine betaine + 2 H+ + Nicotinamide adenine dinucleotide phosphate - reduced in the cytosol. Betaine-aldehyde dehydrogenase (EC 1.2.1.8), encoded by WP_048839530.1.

Other Amino Acid Metabolism
- Choline + Nicotinamide adenine dinucleotide => Betaine aldehyde + H+ + Nicotinamide adenine dinucleotide - reduced in the cytosol. Choline dehydrogenase (EC 1.1.1.1), encoded by WP_048839529.1.
- D-Alanine + H2O + O2 => Hydrogen peroxide + Ammonium + Pyruvate in the cytosol. D amino acid oxidase (EC 1.4.3.3), encoded by WP_048839467.1.

Pyrimidine metabolism
- CTP + H+ + H2O => Ammonium + UTP in the cytosol. DCTP deaminase (EC 3.5.4.13), encoded by WP_048837242.1.
- DUMP + H+ + 5,10-Methylenetetrahydrofolate + Nicotinamide adenine dinucleotide phosphate - reduced => DTMP + Nicotinamide adenine dinucleotide phosphate + 5,6,7,8-Tetrahydrofolate in the cytosol. Thymidylate synthase (FAD dependent) (EC 2.1.1.148), encoded by WP_048837580.1.

Secondary transporters
- 2-Dehydro-3-deoxy-D-gluconate [extracellular space] + H+ [extracellular space] <=> 2-Dehydro-3-deoxy-D-gluconate [cytosol] + H+ [cytosol]. 2-dehydro-3-deoxy-D-gluconate transport via proton symport, reversible, no gene assigned.

Pyrimidine catabolism
- 5,6-dihydrouracil + H2O => H+ + N-Carbamoyl-beta-alanine in the cytosol. Dihydropyrimidinase (5,6-dihydrouracil) (EC 3.5.2.2), no gene assigned.
- 2 H+ + H2O + N-Carbamoyl-beta-alanine => Beta-Alanine + CO2 + Ammonium in the cytosol. B-ureidopropionase (EC 3.5.1.6), encoded by WP_048837319.1.

Riboflavin metabolism
- GTP + 3 H2O => Formate + 2 H+ + Diphosphate + 2 5 Diamino 6 hydroxy 4 5 phosphoribosylamino pyrimidine in the cytosol. GTP cyclohydrolase II, encoded by WP_048838222.1.
- H+ + H2O + 2 5 Diamino 6 hydroxy 4 5 phosphoribosylamino pyrimidine => 5-Amino-6-(5'-phosphoribosylamino)uracil + Ammonium in the cytosol. Diaminohydroxyphosphoribosylaminopyrimidine deaminase, no gene assigned.

Energy Metabolism
- 2 Fe3+ [extracellular space] + Ubiquinol [cytosol] => 2 Fe2+ [extracellular space] + 2 H+ [extracellular space] + Ubiquinone [cytosol]. Quinon:iron(III) oxidoreductase, no gene assigned.

Glycolysis
- Flavin adenine dinucleotide oxidized [cytosol] + D-Gluconate [periplasm] <=> Flavin adenine dinucleotide reduced [cytosol] + 2-Dehydro-D-gluconate [periplasm]. GADktpp (EC 1.1.99.3), encoded by WP_048837381.1 and WP_048839042.1.

Putative Transporters
- D-Galactarate [extracellular space] + H+ [extracellular space] <=> D-Galactarate [cytosol] + H+ [cytosol]. D-galactarte transport via proton symport, reversible, encoded by WP_084597666.1.
- D-Glucarate [extracellular space] + H+ [extracellular space] <=> D-Glucarate [cytosol] + H+ [cytosol]. D-glucarate transport via proton symport, reversible, encoded by WP_084597666.1.

One carbon pool by folate
- 5,6,7,8-Tetrahydrofolate + S Aminomethyldihydrolipoylprotein => 5,10-Methylenetetrahydrofolate + Ammonium + Dihydrolipolprotein in the cytosol. Glycine cleavage complex (EC 2.1.2.10), no gene assigned.

Galactose metabolism
- H2O + Tryptophanyl-beta-D-glucuronide => D-Glucuronate + H+ + L-Tryptophan in the cytosol. Beta-glucuronidase (tryptophanyl), no gene assigned.
- L-Tryptophan + UDP-D-glucuronate <=> UDP + Tryptophanyl-beta-D-glucuronide in the cytosol. Glucuronosyltransferase (tryptophanyl), no gene assigned.

Glyoxylate and dicarboxylate metabolism
- Glyoxylate + H2O + Nicotinamide adenine dinucleotide => 2 H+ + Nicotinamide adenine dinucleotide - reduced + Oxalate in the cytosol. Glyoxylate oxidase, encoded by WP_048837379.1.

Glyoxylate Metabolism
- Glyoxylate + H+ + Nicotinamide adenine dinucleotide - reduced => Glycolate + Nicotinamide adenine dinucleotide in the cytosol. Glycolate dehydrogenase (NAD) (EC 1.1.1.79), encoded by WP_048837320.1 or WP_048838077.1 or WP_048838737.1.
- Glyoxylate + H+ + Nicotinamide adenine dinucleotide phosphate - reduced => Glycolate + Nicotinamide adenine dinucleotide phosphate in the cytosol. Glycolate dehydrogenase (NADP) (EC 1.1.1.79), encoded by WP_048837320.1 or WP_048838077.1.

Calvin cycle/Pentose phosphate pathway
- (R)-S-Lactoylglutathione <=> Reduced glutathione + Methylglyoxal in the cytosol. Glyoxalase I; Ni-dependent (EC 4.4.1.5), encoded by WP_048838486.1.

Glutathione metabolism
- 2 Reduced glutathione + Hydrogen peroxide => Oxidized glutathione + 2 H2O in the cytosol. Glutathione peridoxase (EC 1.11.1.9), encoded by WP_048838843.1.

Citrate cycle (TCA cycle)
- Isocitrate + Nicotinamide adenine dinucleotide <=> 2-Oxoglutarate + CO2 + Nicotinamide adenine dinucleotide - reduced in the cytosol. Isocitrate dehydrogenase (NAD) (EC 1.1.1.41), encoded by WP_048839379.1.

1 2 Propanediol Catabolism
- Coenzyme A + Nicotinamide adenine dinucleotide + Propanal <=> H+ + Nicotinamide adenine dinucleotide - reduced + Propanoyl-CoA in the cytosol. Methylmalonate-semialdehyde dehydrogenase (propanol) (EC 1.2.1.87), no gene assigned.

Starch and sucrose metabolism
- Maltose + Phosphate => D-Glucose + Beta D Glucose 1 phosphate in the cytosol. Maltose phosphorylase (EC 2.4.1.8), no gene assigned.

NAD Metabolism
- ATP + Deamino-NAD+ + L-Glutamine + H2O => AMP + L-Glutamate + H+ + Nicotinamide adenine dinucleotide + Diphosphate in the cytosol. Nicotinate-mononucleotide adenylyltransferase (EC 6.3.5.1), encoded by WP_048838949.1.
- H2O + NMN => Phosphate + N Ribosylnicotinamide C11H15N2O5 in the cytosol. Nicotinamide ribonucleotide phosphohydrolase (EC 3.1.3.5), no gene assigned.

Other
- H+ + Ammonia <=> Ammonium in the cytosol. Ammomnium proton dissociation, spontaneous (no gene).

Biomass and maintenance functions
- ATP + H2O => ADP + H+ + Phosphate in the cytosol. Nucleoside-triphosphatase (ATP) (EC 3.6.4.9), encoded by WP_048837734.1 or WP_048838921.1.
- ATP + H2O => ADP + H+ + Phosphate in the cytosol. ATP maintenance requirement (EC 3.6.1.15, 3.6.1.3, 3.6.1.5), spontaneous (no gene).

Nitrite metabolism
- Nitrate + Reduced thioredoxin => H2O + Nitrite + Oxidized thioredoxin in the cytosol. NTRARz, encoded by WP_048837798.1.

Amino Acid Metabolism
- N2-Acetyl-L-ornithine + L-Glutamate <=> N-Acetyl-L-glutamate + Ornithine in the cytosol. Ornithine transacetylase (EC 2.3.1.35), encoded by WP_048838935.1.

Respiration
- ATP + Diphosphate => ADP + Inorganic triphosphate in the cytosol. Polyphosphate kinase, encoded by WP_048837742.1 or WP_084597540.1.
- ATP + Phosphate => ADP + Diphosphate in the cytosol. Polyphosphate kinase, encoded by WP_048837742.1.

Vitamin B6 metabolism
- O2 + Pyridoxine => Hydrogen peroxide + Pyridoxal in the cytosol. Pyridoxine oxidase (EC 1.4.3.5), encoded by WP_048838874.1 or WP_048839295.1.

Pyridoxine Metabolism
- 2 Hydrogen peroxide + Pyridoxamine => 2 H2O + Ammonium + 0.5 O2 + Pyridoxal in the cytosol. Pyridoxal oxidase (EC 1.4.3.5), encoded by WP_048839295.1.

Alternate Carbon source
- H2O + Raffinose => D-Fructose + Melibiose in the periplasm. Raffinose hydrolase (EC 3.2.1.26), no gene assigned.

Pentose and glucuronate interconversions
- H+ [extracellular space] + Ribitol [extracellular space] => H+ [cytosol] + Ribitol [cytosol]. Ribitol transport in via proton symporter, encoded by WP_084597481.1.
- Nicotinamide adenine dinucleotide + Ribitol <=> H+ + Nicotinamide adenine dinucleotide - reduced + D-Ribulose in the cytosol. Ribitol dehydrogenase (EC 1.1.1.56), encoded by WP_048838233.1.

Oxidoreduction of electron transfer metabolites
- H+ + Nicotinamide adenine dinucleotide phosphate - reduced + Succinyl-CoA <=> Coenzyme A + Nicotinamide adenine dinucleotide phosphate + Succinic semialdehyde in the cytosol. Succinyl-coA reductase (NADPH) (EC 1.2.1.76), encoded by WP_048837469.1.

Lipopolysaccharide biosynthesis
- DTDP-L-rhamnose + Nicotinamide adenine dinucleotide phosphate <=> DTDP-4-dehydro-6-deoxy-L-mannose + H+ + Nicotinamide adenine dinucleotide phosphate - reduced in the cytosol. DTDP-4-dehydrorhamnose reductase (EC 1.1.1.133), encoded by WP_048838902.1.

Cofactor and Prosthetic Group Metabolism
- Hydrogen peroxide + Reduced thioredoxin => 2 H2O + Oxidized thioredoxin in the cytosol. Hydrogen peroxide reductase (thioredoxin) (EC 1.11.1.16), encoded by (WP_048838083.1 and WP_048838914.1) or (WP_048838083.1 and WP_048838983.1).

Tryptophan metabolism
- 2-Oxoglutarate + L-Tryptophan <=> L-Glutamate + Indolepyruvate in the cytosol. Tryptophan transaminase (EC 2.6.1.27), encoded by WP_048838671.1 or WP_048839547.1.

UREA CYCLE
- 2 H+ + H2O + Urea => CO2 + 2 Ammonium in the cytosol. Urease (EC 3.5.1.5), encoded by WP_048837206.1 and WP_048837207.1 and WP_048837208.1.

Transport, ABC system
- ATP [cytosol] + H2O [cytosol] + Urea [periplasm] => ADP [cytosol] + H+ [cytosol] + Phosphate [cytosol] + Urea [cytosol]. Urea transport via ABC system (periplasm), encoded by WP_048837197.1 and WP_048837198.1 and WP_048837199.1 and WP_048837234.1 and WP_048837235.1.

Aromatic Compounds Degradation, Toluene Pathway
- H+ + Nicotinamide adenine dinucleotide - reduced + O2 + Toluene => H2O + Nicotinamide adenine dinucleotide + Benzyl alcohol in the cytosol. Toluene monooxygenase  pWW0 (EC 1.14.13, 1.14.13.), no gene assigned.